MapMan bin: Coenzyme metabolism > prenylquinone biosynthesis > 4-hydroxybenzoate biosynthesis
Species: Capsicum annuum
Database: MapMan bin assignment (PLAZA 5.0)
Identifier: 7.8.1
Parent bin: Coenzyme metabolism > prenylquinone biosynthesis
Child terms with annotated genes: Coenzyme metabolism > prenylquinone biosynthesis > 4-hydroxybenzoate biosynthesis > p-coumarate:CoA ligase (4CL) (3)

Coenzyme metabolism > prenylquinone biosynthesis > 4-hydroxybenzoate biosynthesis > p-coumarate:CoA ligase (4CL) (3):
- CAN.G1008.26
- CAN.G1089.5
- CAN.G1495.1
